Organism: Marinobacter antarcticus. Proteins placed by automatic annotation (unreviewed entries).

Member: UDP-glucose 4-epimerase (EC 5.1.3.2). Genes: SAMN05216369_2069 (A0A1M6SIM2)
  UDP-alpha-D-glucose = UDP-alpha-D-galactose [RHEA:22168]

Pathway: galactose metabolism (carbohydrate metabolism) in Marinobacter antarcticus.
